Organism: Lotus japonicus
Source: MapMan bin assignment (MapMan store resource 543)

Genes assigned to this bin (1):
- lotjagi1g1v0287900

MapMan bin: RNA processing > organelle machinery > RNA modification > C-to-U RNA editing > RNA editing co-factor (WTG1)
Identifier: 16.6.2.2.5
Parent bin: RNA processing > organelle machinery > RNA modification > C-to-U RNA editing
